# Polycomb repressive complex - Oryza sativa japonica (Japanese rice)
KEGG pathway osa03083
Organism: Oryza sativa japonica (Japanese rice) (Eukaryotes > Plants > Monocots > Grass family)
Projected from a reference pathway through KEGG orthologs, so not all of it need apply to this organism.
Class: Genetic Information Processing > Chromosome

[Genes]
- EZ1 (4332612): histone-lysine N-methyltransferase EZ1 [K11430; EC 2.1.1.356]
- 4340748: histone-lysine N-methyltransferase CLF-like [K11430; EC 2.1.1.356]
- fie (4344620): polycomb group protein FIE1-like [K11462]
- 9271694: polycomb group protein FIE1-like [K11462]
- 4346674: polycomb group protein EMF2B-like [K11463]
- 4327826: WD-40 repeat-containing protein MSI4 isoform X1 [K10752]
- MSI1 (4333540): histone-binding protein MSI1 homolog [K10752]
- 4347727: histone-binding protein MSI1 homolog isoform X1 [K10752]
- 107276395: probable UDP-N-acetylglucosamine--peptide N-acetylglucosaminyltransferase SEC [K09667; EC 2.4.1.255]
- 107277461: probable UDP-N-acetylglucosamine--peptide N-acetylglucosaminyltransferase SEC [K09667; EC 2.4.1.255]
- SPY (4346315): protein O-GlcNAc transferase [K09667; EC 2.4.1.255]
- 4327619: putative E3 ubiquitin-protein ligase RING1a isoform X4 [K10695; EC 2.3.2.27]
- 9272357: putative E3 ubiquitin-protein ligase RING1a [K10695; EC 2.3.2.27]
- 136356049: ubiquitin-conjugating enzyme E2-17 kDa-like isoform X1 [K06689; EC 2.3.2.23]
- [EC:2.3.2.23]
- 136356056: ubiquitin-conjugating enzyme E2-17 kDa-like [K06689; EC 2.3.2.23]
- OsJ_02884 (4327162): ubiquitin-conjugating enzyme E2 5A [K06689; EC 2.3.2.23]
- 4327450: ubiquitin-conjugating enzyme E2-17 kDa isoform X1 [K06689; EC 2.3.2.23]
- 4327451: ubiquitin-conjugating enzyme E2-17 kDa [K06689; EC 2.3.2.23]
- 4328114: ubiquitin-conjugating enzyme E2 28 [K06689; EC 2.3.2.23]
- OsJ_06152 (4328940): ubiquitin-conjugating enzyme E2 5B [K06689; EC 2.3.2.23]
- 4337331: ubiquitin-conjugating enzyme E2 28 [K06689; EC 2.3.2.23]
- 4341133: ubiquitin-conjugating enzyme E2-17 kDa [K06689; EC 2.3.2.23]
- 4346639: ubiquitin-conjugating enzyme E2-17 kDa [K06689; EC 2.3.2.23]
- 4346103: ubiquitin carboxyl-terminal hydrolase 2 [K11844; EC 3.4.19.12]
- 4346106: ubiquitin carboxyl-terminal hydrolase 2 [K11844; EC 3.4.19.12]
- 4346107: ubiquitin carboxyl-terminal hydrolase 1 isoform X1 [K11844; EC 3.4.19.12]
- 4346108: uncharacterized protein [K11844; EC 3.4.19.12]
- 4346109: uncharacterized protein isoform X1 [K11844; EC 3.4.19.12]
- 4347503: ubiquitin carboxyl-terminal hydrolase 2 [K11844; EC 3.4.19.12]
- 9270757: ubiquitin carboxyl-terminal hydrolase 1 [K11844; EC 3.4.19.12]
- 107275366: SKP1-like protein 5 [K03094]
- 107275430: SKP1-like protein 1A [K03094]
- 107275462: SKP1-like protein 5 [K03094]
- 107275506: SKP1-like protein 5 [K03094]
- 107275529: SKP1-like protein 5 [K03094]
- 107275695: SKP1-like protein 5 [K03094]
- 107275970: SKP1-like protein 5 [K03094]
- 107276398: SKP1-like protein 11 [K03094]
- 107277129: SKP1-like protein 5 [K03094]
- 107277355: SKP1-like protein 11 [K03094]
- 107278210: SKP1-like protein 13 [K03094]
- 107278737: SKP1-like protein 4 [K03094]
- 107281645: SKP1-like protein 11 [K03094]
- 107282017: SKP1-like protein 5 [K03094]
- 136351860: SKP1-like protein 5 [K03094]
- 4339908: SKP1-like protein 5 [K03094]
- 4343000: SKP1-like protein 1 [K03094]
- 4343962: SKP1-like protein 14 [K03094]
- 4343963: SKP1-like protein 11 [K03094]
- 4345419: SKP1-like protein 5 [K03094]
- 4346585: probable disease resistance protein At1g61300 isoform X1 [K03094]
- 4346586: SKP1-like protein 5 [K03094]
- 4346592: SKP1-like protein 4 [K03094]
- 4347721: SKP1-like protein 20 [K03094]
- 4348713: SKP1-like protein 11 [K03094]
- OsJ_33809 (9270098): SKP1-like protein 1 [K03094]
- 4324616: ubiquitin C-terminal hydrolase 13 [K11838; EC 3.4.19.12]
- 4342469: ubiquitin C-terminal hydrolase 12 isoform X1 [K11838; EC 3.4.19.12]
- 4352242: ubiquitin C-terminal hydrolase 12 isoform X1 [K11838; EC 3.4.19.12]
- 9270404: ubiquitin C-terminal hydrolase 12 isoform X1 [K11838; EC 3.4.19.12]
- 4343287: putative casein kinase II subunit beta-4 isoform X1 [K03115]
- 4349414: putative casein kinase II subunit beta-4 isoform 1 [K03115]
- 4329512: WD repeat-containing protein LWD1 [K11805]
- 4330331: protein TRANSPARENT TESTA GLABRA 1 [K11805]
- 4336098: uncharacterized protein [K14827]
- 4326755: probable histone acetyltransferase HAC-like 3 [K04498; EC 2.3.1.48]
- 4328238: probable histone acetyltransferase HAC-like 1 [K04498; EC 2.3.1.48]
- P0018H04.4 (4341999): probable histone acetyltransferase HAC-like 2 [K04498; EC 2.3.1.48]
- 4325274: transcription factor-like protein DPB isoform X1 [K04683]
- 4331648: transcription factor-like protein DPB isoform X1 [K04683]
- 4348723: transcription factor-like protein DPB [K04683]
- 4333964: COMPASS-like H3K4 histone methylase component WDR5A isoform X1 [K14963]
- 4343672: COMPASS-like H3K4 histone methylase component WDR5B [K14963]
- HDA703 (4328717): histone deacetylase 3 [K06067; EC 3.5.1.98]
- 4328720: histone deacetylase 2-like isoform X1 [K06067; EC 3.5.1.98]
- 4335765: histone deacetylase 9 [K06067; EC 3.5.1.98]
- 4341387: histone deacetylase 1-like [K06067; EC 3.5.1.98]
- 4345332: histone deacetylase 6 [K06067; EC 3.5.1.98]
- 4350006: histone deacetylase 19 [K06067; EC 3.5.1.98]
